Galactose metabolism in Pontibacter actiniarum

Class: Carbohydrate metabolism. Proteins placed by automatic annotation (unreviewed entries).

Member: UDP-glucose 4-epimerase (EC 5.1.3.2). Genes: CA264_17905 (A0A1X9YWI3)
  UDP-alpha-D-glucose = UDP-alpha-D-galactose [RHEA:22168]
